AGORA2 Lachnospiraceae nov ERR2221097: Plant polysaccharide degradation
Organism: Lachnospiraceae nov ERR2221097
3 reactions and 1 gene.
Reactions are grouped by the subsystem they have in other AGORA2 strains.

1. a-galactosidase (melibiose) (GALS3), EC 3.2.1.22
   Water + Melibiose -> D-Galactose + D-glucose  (cytoplasm)
   Genes: ERR2221097.contigs.RAST.CDS.1822
   MetaNetX MNXR93706

2. a-galactosidase (stachyose) (STYSGH), EC 3.2.1.22
   Water + Stachyose <-> D-Galactose + Raffinose  (cytoplasm)
   Genes: ERR2221097.contigs.RAST.CDS.1822
   MetaNetX MNXR35877

3. Raffinose galactohydrolase (RAFGH), EC 3.2.1.22
   Water + Raffinose -> D-Galactose + Sucrose  (cytoplasm)
   Genes: ERR2221097.contigs.RAST.CDS.1822
   MetaNetX MNXR32322